Pathway: Terpenoid backbone biosynthesis - Halarcobacter ebronensis
KEGG pathway hebr00900
Organism: Halarcobacter ebronensis (Prokaryotes > Bacteria > Campylobacterota > Halarcobacter)
Projected from a reference pathway through KEGG orthologs, so not all of it need apply to this organism.
Class: Metabolism > Metabolism of terpenoids and polyketides

[C5 isoprenoid biosynthesis, non-mevalonate pathway (module M00096, partly present)]
1) D-Glyceraldehyde 3-phosphate + Pyruvate <=> 1-Deoxy-D-xylulose 5-phosphate. Pyruvate + D-Glyceraldehyde 3-phosphate <=> 1-Deoxy-D-xylulose 5-phosphate + CO2 (R05636, EC 2.2.1.7). Catalysed by 1-deoxy-D-xylulose-5-phosphate synthase: dxs (AEBR_0373).
2) 1-Deoxy-D-xylulose 5-phosphate => 2-C-Methyl-D-erythritol 4-phosphate. 2-C-Methyl-D-erythritol 4-phosphate + NADP+ <=> 1-Deoxy-D-xylulose 5-phosphate + NADPH + H+ (R05688, EC 1.1.1.267). Catalysed by 1-deoxy-D-xylulose-5-phosphate reductoisomerase: dxr (AEBR_0319).
3) 2-C-Methyl-D-erythritol 4-phosphate => 4-(Cytidine 5'-diphospho)-2-C-methyl-D-erythritol. 2-C-Methyl-D-erythritol 4-phosphate + CTP <=> 4-(Cytidine 5'-diphospho)-2-C-methyl-D-erythritol + Diphosphate (R05633, EC 2.7.7.60). Catalysed by 2-C-methyl-D-erythritol 4-phosphate cytidylyltransferase / 2-C-methyl-D-erythritol 2,4-cyclodiphosphate synthase: ispDF (AEBR_0255).
4) 4-(Cytidine 5'-diphospho)-2-C-methyl-D-erythritol => 2-Phospho-4-(cytidine 5'-diphospho)-2-C-methyl-D-erythritol. 4-(Cytidine 5'-diphospho)-2-C-methyl-D-erythritol + ATP <=> 2-Phospho-4-(cytidine 5'-diphospho)-2-C-methyl-D-erythritol + ADP (R05634, EC 2.7.1.148). Catalysed by 4-diphosphocytidyl-2-C-methyl-D-erythritol kinase: ispE (AEBR_0405).
5) 2-Phospho-4-(cytidine 5'-diphospho)-2-C-methyl-D-erythritol => 2-C-Methyl-D-erythritol 2,4-cyclodiphosphate. 2-Phospho-4-(cytidine 5'-diphospho)-2-C-methyl-D-erythritol <=> 2-C-Methyl-D-erythritol 2,4-cyclodiphosphate + CMP (R05637, EC 4.6.1.12). Catalysed by 2-C-methyl-D-erythritol 4-phosphate cytidylyltransferase / 2-C-methyl-D-erythritol 2,4-cyclodiphosphate synthase: ispDF.
6) 2-C-Methyl-D-erythritol 2,4-cyclodiphosphate => 1-Hydroxy-2-methyl-2-butenyl 4-diphosphate. 2-C-Methyl-D-erythritol 2,4-cyclodiphosphate + 2 Reduced ferredoxin <=> 1-Hydroxy-2-methyl-2-butenyl 4-diphosphate + H2O + 2 Oxidized ferredoxin (R08689, EC 1.17.7.1). Catalysed by (E)-4-hydroxy-3-methylbut-2-enyl-diphosphate synthase: ispG (AEBR_0896). Alternatively: 1-Hydroxy-2-methyl-2-butenyl 4-diphosphate + H2O + Oxidized flavodoxin <=> 2-C-Methyl-D-erythritol 2,4-cyclodiphosphate + Reduced flavodoxin (R10859, EC 1.17.7.3). Catalysed by (E)-4-hydroxy-3-methylbut-2-enyl-diphosphate synthase: ispG.
7) 1-Hydroxy-2-methyl-2-butenyl 4-diphosphate => Isopentenyl diphosphate. 1-Hydroxy-2-methyl-2-butenyl 4-diphosphate + 2 Reduced ferredoxin + 2 H+ <=> Isopentenyl diphosphate + 2 Oxidized ferredoxin + H2O (R05884, EC 1.17.7.4). Catalysed by 4-hydroxy-3-methylbut-2-en-1-yl diphosphate reductase: ispH (AEBR_0437).
8) Isopentenyl diphosphate <=> Dimethylallyl diphosphate. Reaction R01123. No gene is listed for this step.

[C10-C20 isoprenoid biosynthesis, bacteria (module M00364, partly present)]
1) Dimethylallyl diphosphate + Isopentenyl diphosphate => Geranyl diphosphate. Dimethylallyl diphosphate + Isopentenyl diphosphate <=> Diphosphate + Geranyl diphosphate (R01658, EC 2.5.1.1). Catalysed by geranylgeranyl diphosphate synthase, type II: ispA (AEBR_0634).
2) Geranyl diphosphate + Isopentenyl diphosphate => trans,trans-Farnesyl diphosphate. Geranyl diphosphate + Isopentenyl diphosphate <=> Diphosphate + trans,trans-Farnesyl diphosphate (R02003, EC 2.5.1.10). Catalysed by geranylgeranyl diphosphate synthase, type II: ispA.
3) trans,trans-Farnesyl diphosphate + Isopentenyl diphosphate => Geranylgeranyl diphosphate. trans,trans-Farnesyl diphosphate + Isopentenyl diphosphate <=> Diphosphate + Geranylgeranyl diphosphate (R02061, EC 2.5.1.29). Catalysed by geranylgeranyl diphosphate synthase, type II: ispA.

[Further reactions]
trans-Anhydromevalonate 5-phosphate => Isopentenyl phosphate. trans-Anhydromevalonate 5-phosphate <=> Isopentenyl phosphate + CO2 (R12895, EC 4.1.1.126). Catalysed by flavin prenyltransferase: ubiX (AEBR_1811).
1-Hydroxy-2-methyl-2-butenyl 4-diphosphate => Dimethylallyl diphosphate. Dimethylallyl diphosphate + 2 Oxidized ferredoxin + H2O <=> 1-Hydroxy-2-methyl-2-butenyl 4-diphosphate + 2 Reduced ferredoxin + 2 H+ (R08210, EC 1.17.7.4). Catalysed by 4-hydroxy-3-methylbut-2-en-1-yl diphosphate reductase: ispH.
trans,trans-Farnesyl diphosphate => di-trans,poly-cis-Undecaprenyl diphosphate. trans,trans-Farnesyl diphosphate + 8 Isopentenyl diphosphate <=> di-trans,poly-cis-Undecaprenyl diphosphate + 8 Diphosphate (R06447, EC 2.5.1.31). Catalysed by undecaprenyl diphosphate synthase: ispU (AEBR_2839).
trans,trans-Farnesyl diphosphate => all-trans-Octaprenyl diphosphate. trans,trans-Farnesyl diphosphate + 5 Isopentenyl diphosphate <=> all-trans-Octaprenyl diphosphate + 5 Diphosphate (R09248, EC 2.5.1.90). Catalysed by octaprenyl-diphosphate synthase: ispB (AEBR_0551).
